One subsystem of EMBL GEMs Paraburkholderia caballeronis TNe 841, a genome-scale metabolic model of Paraburkholderia caballeronis TNe 841: 45 reactions and 49 genes.
The model file names no subsystems; reactions are grouped by the subsystem or pathway that their identifiers have in BiGG, VMH, KEGG or MetaCyc, so a group may be only a fragment of its pathway.

1. Acetylornithine deacetylase, EC 3.5.1.16
   N2-Acetyl-L-ornithine + H2O => Acetate + Ornithine  (cytosol)
   Genes: WP_090549054.1

2. Ornithine carbamoyltransferase, EC 2.1.3.3
   Carbamoyl phosphate + Ornithine <=> L-Citrulline + H+ + Phosphate  (cytosol)
   Genes: WP_090542668.1 or WP_090548572.1

3. Argininosuccinate synthase, EC 6.3.4.5
   L-Aspartate + ATP + L-Citrulline => AMP + N(omega)-(L-Arginino)succinate + H+ + Diphosphate  (cytosol)
   Genes: WP_090542666.1

4. Argininosuccinate lyase, EC 4.3.2.1
   N(omega)-(L-Arginino)succinate <=> L-Arginine + Fumarate  (cytosol)
   Genes: WP_090545798.1

5. Arginine decarboxylase, EC 4.1.1.19
   L-Arginine + H+ => Agmatine + CO2  (cytosol)
   Genes: WP_090551309.1

6. Agmatinase, EC 3.5.3.11
   Agmatine + H2O => Putrescine + Urea  (cytosol)
   Genes: WP_090551794.1

7. Putrescine Transaminase, EC 2.6.1.82
   2-Oxoglutarate + Putrescine => 4-Aminobutanal + L-Glutamate  (cytosol)
   Genes: WP_090551564.1

8. Aminobutyraldehyde dehydrogenase, EC 1.2.1.3
   4-Aminobutanal + H2O + NAD+ => 4-Aminobutanoate + 2 H+ + NADH  (cytosol)
   Genes: WP_090545063.1

9. 4-aminobutyrate transaminase, EC 2.6.1.19
   4-Aminobutanoate + 2-Oxoglutarate => L-Glutamate + Succinic semialdehyde  (cytosol)
   Genes: WP_090542788.1 or WP_090549073.1 or WP_090551564.1

10. N-acetylglutamate synthase, EC 2.3.1.1
   Acetyl-CoA + L-Glutamate => N-Acetyl-L-glutamate + CoA + H+  (cytosol)
   Genes: WP_090542310.1 or WP_090543589.1

11. Acetylglutamate kinase, EC 2.7.2.8
   N-Acetyl-L-glutamate + ATP => N-Acetyl-L-glutamyl 5-phosphate + ADP  (cytosol)
   Genes: WP_090541158.1

12. N-acetyl-g-glutamyl-phosphate reductase, EC 1.2.1.38
   N-Acetyl-L-glutamate 5-semialdehyde + NADP+ + Phosphate <=> N-Acetyl-L-glutamyl 5-phosphate + H+ + NADPH  (cytosol)
   Genes: WP_090541924.1

13. Acetylornithine transaminase, EC 2.6.1.11
   N2-Acetyl-L-ornithine + 2-Oxoglutarate <=> N-Acetyl-L-glutamate 5-semialdehyde + L-Glutamate  (cytosol)
   Genes: WP_090542788.1 or WP_090544942.1

14. N-acetylornithine deacetylase
   N-Acetyl-L-glutamate 5-semialdehyde + H2O => Acetate + L-Glutamate 5-semialdehyde  (cytosol)
   Genes: WP_090549054.1

15. L-glutamate 5-semialdehyde dehydratase (spontaneous)
   L-Glutamate 5-semialdehyde => 1-Pyrroline-5-carboxylate + H+ + H2O  (cytosol)
   Genes: none (spontaneous)

16. 1-pyrroline-5-carboxylate dehydrogenase, EC 1.5.1.12
   1-Pyrroline-5-carboxylate + 2 H2O + NAD+ => L-Glutamate + H+ + NADH  (cytosol)
   Genes: WP_090541550.1

17. Glutamate 5-kinase, EC 2.7.2.11
   ATP + L-Glutamate => ADP + L-Glutamate 5-phosphate  (cytosol)
   Genes: WP_090542334.1

18. Glutamate-5-semialdehyde dehydrogenase, EC 1.2.1.41
   L-Glutamate 5-phosphate + H+ + NADPH => L-Glutamate 5-semialdehyde + NADP+ + Phosphate  (cytosol)
   Genes: WP_090546304.1

19. 2-keto-4-methylthiobutyrate transamination, EC 2.6.1.5, 2.6.1.57
   L-Glutamate + 2-keto-4-methylthiobutyrate => 2-Oxoglutarate + L-Methionine  (cytosol)
   Genes: WP_090545231.1 or WP_090551424.1 or WP_090552374.1

20. Ornithine transaminase, EC 2.6.1.13
   2-Oxoglutarate + Ornithine => L-Glutamate + L-Glutamate 5-semialdehyde  (cytosol)
   Genes: WP_090542788.1

21. Succinylornithine transaminase, EC 2.6.1.81
   2-Oxoglutarate + N2-Succinyl-L-ornithine => L-Glutamate + N2-Succinyl-L-glutamate 5-semialdehyde  (cytosol)
   Genes: WP_090544933.1 or WP_090544942.1

22. Succinylglutamic semialdehyde dehydrogenase, EC 1.2.1.71
   H2O + NAD+ + N2-Succinyl-L-glutamate 5-semialdehyde => 2 H+ + NADH + N2-Succinyl-L-glutamate  (cytosol)
   Genes: WP_090544935.1

23. Succinylglutamate desuccinylase, EC 3.5.1.96
   H2O + N2-Succinyl-L-glutamate => L-Glutamate + Succinate  (cytosol)
   Genes: WP_090544931.1

24. Pyrroline-5-carboxylate reductase, EC 1.5.1.2
   1-Pyrroline-5-carboxylate + 2 H+ + NADPH => NADP+ + L-Proline  (cytosol)
   Genes: WP_090546186.1

25. Proline dehydrogenase, EC 1.5.99.8
   FAD + L-Proline => 1-Pyrroline-5-carboxylate + FADH2 + H+  (cytosol)
   Genes: WP_090541550.1 or WP_090548394.1

26. Gamma-hydroxybutyrate dehydrogenase (NADH), EC 1.1.1.61
   H+ + NADH + Succinic semialdehyde <=> Gamma-hydroxybutyrate + NAD+  (cytosol)
   Genes: WP_090552838.1

27. Succinate-semialdehyde dehydrogenase (NAD), EC 1.2.1.24
   H2O + NAD+ + Succinic semialdehyde => 2 H+ + NADH + Succinate  (cytosol)
   Genes: WP_090543818.1 or WP_090549071.1 or WP_090552838.1

28. Succinate-semialdehyde dehydrogenase (NADP), EC 1.2.1.79
   H2O + NADP+ + Succinic semialdehyde => 2 H+ + NADPH + Succinate  (cytosol)
   Genes: WP_090543818.1 or WP_090547296.1 or WP_090549071.1 or WP_090552837.1

29. Spermidine synthase, EC 2.5.1.16
   S-Adenosylmethioninamine + Putrescine => 5-Methylthioadenosine + H+ + Spermidine  (cytosol)
   Genes: WP_090546326.1 or WP_090551200.1

30. Methylthioadenosine nucleosidase, EC 3.2.2.9
   5-Methylthioadenosine + H2O => 5-Methylthio-D-ribose + Adenine  (cytosol)
   Genes: WP_090545396.1

31. 5-methylthioribose kinase, EC 2.7.1.100
   5-Methylthio-D-ribose + ATP => ADP + H+ + 5-Methylthio-5-deoxy-D-ribose 1-phosphate  (cytosol)
   Genes: WP_090548411.1

32. 5-methylthioribose-1-phosphate isomerase, EC 5.3.1.23
   5-Methylthio-5-deoxy-D-ribose 1-phosphate <=> 5-Methylthio-5-deoxy-D-ribulose 1-phosphate  (cytosol)
   Genes: WP_090548410.1 or WP_090548411.1

33. 5-Methylthio-5-deoxy-D-ribulose 1-phosphate dehydratase, EC 4.2.1.109
   5-Methylthio-5-deoxy-D-ribulose 1-phosphate => H2O + 2,3-diketo-5-methylthio-1-phosphopentane  (cytosol)

34. 2,3-diketo-5-methylthio-1-phosphopentane degradation reaction
   3 H2O + 2 NAD+ + 2,3-diketo-5-methylthio-1-phosphopentane => Formate + 4 H+ + 2 NADH + Phosphate + 2-keto-4-methylthiobutyrate  (cytosol)

35. L Arginine pyruvate transaminase, EC 2.6.1.84
   L-Arginine + Pyruvate <=> L-Alanine + 2-Oxoarginine  (cytosol)
   Genes: WP_090549826.1

36. Oxoarginine decarboxylase, EC 4.1.1.75
   H+ + 2-Oxoarginine => CO2 + 4-Guanidinobutanal  (cytosol)
   Genes: WP_090547872.1

37. 4 Guanidinobutanoate, EC 1.2.1.54
   H2O + NAD+ + 4-Guanidinobutanal => 2 H+ + NADH + 4 Guanidinobutanoate  (cytosol)
   Genes: WP_090551796.1

38. 4-Guanidinobutanoate amidinohydrolase, EC 3.5.3.7
   H2O + 4 Guanidinobutanoate => 4-Aminobutanoate + Urea  (cytosol)
   Genes: WP_090551474.1

39. Arginine succinyltransferase, EC 2.3.1.109
   L-Arginine + Succinyl-CoA => CoA + H+ + N2-Succinyl-L-arginine  (cytosol)
   Genes: WP_090544938.1

40. Succinylarginine dihydrolase, EC 3.5.3.23
   2 H+ + 2 H2O + N2-Succinyl-L-arginine => CO2 + 2 Ammonium + N2-Succinyl-L-ornithine  (cytosol)
   Genes: WP_090544933.1 or WP_090544942.1

41. Ornithine cyclodeaminase, EC 4.3.1.12
   Ornithine => Ammonium + L-Proline  (cytosol)
   Genes: WP_090551721.1

42. Ornithine Decarboxylase, EC 4.1.1.17
   H+ + Ornithine => CO2 + Putrescine  (cytosol)
   Genes: WP_090548568.1

43. Adenosylmethionine decarboxylase, EC 4.1.1.50
   S-Adenosyl-L-methionine + H+ => S-Adenosylmethioninamine + CO2  (cytosol)

44. Aminopeptidase (pro-gly)
   H2O + L-Prolinylglycine => Glycine + L-Proline  (cytosol)
   Genes: WP_090542995.1 or WP_090545866.1

45. Carbamoyl-phosphate synthase (glutamine-hydrolysing), EC 6.3.5.5
   2 ATP + L-Glutamine + H2O + Bicarbonate => 2 ADP + Carbamoyl phosphate + L-Glutamate + 2 H+ + Phosphate  (cytosol)
   Genes: WP_090543284.1 or WP_090543286.1 or WP_090549540.1 or (WP_090543284.1 and WP_090543286.1)

Genes: WP_090542788.1, WP_090549073.1, WP_090551564.1, WP_090545063.1, WP_090541158.1, WP_090542310.1, WP_090543589.1, WP_090549054.1, WP_090544942.1, WP_090551794.1, WP_090541924.1, WP_090542995.1, WP_090545866.1, WP_090551309.1, WP_090545798.1, WP_090542666.1, WP_090549826.1, WP_090544938.1, WP_090543284.1, WP_090543286.1, WP_090549540.1, WP_090546304.1, WP_090551796.1, WP_090552838.1, WP_090542334.1, WP_090551474.1, WP_090545396.1, WP_090548410.1, WP_090548411.1, WP_090547872.1, WP_090542668.1, WP_090548572.1, WP_090551721.1, WP_090548568.1, WP_090541550.1, WP_090546186.1, WP_090548394.1, WP_090544933.1, WP_090544931.1, WP_090544935.1, WP_090546326.1, WP_090551200.1, WP_090543818.1, WP_090549071.1, WP_090547296.1, WP_090552837.1, WP_090545231.1, WP_090551424.1, WP_090552374.1

Subsystem: Arginine and proline metabolism